CRISPR-Cas system in Pyrodictium delaneyi Su06

Genome GCF_001412615.1 (Crenarchaeota); 14 of 46 orthologous groups present.

- Cas3, CRISPR-Cas type I system-associated endonuclease/helicase Cas3 (COG1203): Pyrde_RS01530 (WP_082419389.1, 579 aa)
- Cmr4, CRISPR-Cas system type III CMR-effector complex subunit Cmr4, RAMP superfamily Cas7 group (COG1336): Pyrde_RS06905 (WP_197272662.1, 211 aa), Pyrde_RS10455 (WP_156328029.1, 136 aa)
- Cas2, CRISPR/Cas system-associated endoribonuclease Cas2 (COG1343): Pyrde_RS06845 (WP_055409335.1, 97 aa)
- Cas4, CRISPR/Cas system-associated exonuclease Cas4, RecB family (COG1468): Pyrde_RS01570 (WP_143522203.1, 209 aa), Pyrde_RS06850 (WP_055409337.1, 195 aa), Pyrde_RS08485 (WP_055409905.1, 208 aa), Pyrde_RS09085 (WP_055410108.1, 296 aa)
- Csx1, CRISPR/Cas system-associated protein Csx1, contains CARF domain (COG1517): Pyrde_RS06800 (WP_055409318.1, 510 aa), Pyrde_RS06910 (WP_143522164.1, 516 aa)
- Cas1, CRISPR-Cas system-associated integrase Cas1 (COG1518): Pyrde_RS01585 (WP_055407627.1, 333 aa), Pyrde_RS06840 (WP_055409333.1, 329 aa)
- Cmr6, CRISPR/Cas system CMR subunit Cmr6, Cas7 group, RAMP superfamily (COG1604): Pyrde_RS06890 (WP_055409353.1, 308 aa)
- Cmr3, CRISPR-Cas system type III CMR-effector complex subunit Cmr3, RAMP superfamily Cas5 group (COG1769): Pyrde_RS06880 (WP_143522166.1, 353 aa)
- Cas7, CRISPR-Cas system type I effector complex subunit Cas7,  RAMP superfamily (COG1857): Pyrde_RS01545 (WP_055407614.1, 354 aa)
- Cas3, CRISPR/Cas system-associated endonuclease Cas3-HD (COG2254): Pyrde_RS01525 (WP_180385504.1, 277 aa)
- Csa3, CRISPR-associated protein Csa3, CARF domain (COG3415): Pyrde_RS08685 (WP_055409968.1, 103 aa)
- Csm6, CRISPR-Cas system-associated protein Csm6, contains CARF domain (COG4006): Pyrde_RS06815 (WP_055409323.1, 324 aa)
- Cas4, CRISPR/Cas system-associated exonuclease Cas4, RecB family (COG4343): Pyrde_RS01580 (WP_231656817.1, 271 aa), Pyrde_RS06835 (WP_231656835.1, 297 aa)
- Cas6a, CRISPR/Cas system endoribonuclease Cas6, RAMP superfamily (COG5551): Pyrde_RS01505 (WP_055407598.1, 279 aa), Pyrde_RS06935 (WP_055409371.1, 314 aa)
Not found in this genome: Csm5 (COG1332), Csm3 (COG1337), Cas10 (COG1353), Cmr1 (COG1367), Csm2 (COG1421), Csm4 (COG1567), Cas6 (COG1583), Cas5 (COG1688), Cmr5 (COG3337), Cas9 (COG3513), Cas7 (COG3649), Cas10d (COG5930), Cas12a (COG5931), Cas3f (COG5932), Cas5f (COG5933), Cas6e (COG5934), Cas6f (COG5935), Cas7f (COG5936), Cas8a4 (COG5937), Cas8b1 (COG5938), Cas8b2 (COG5939), Cas8b3 (COG5940), Cas8c (COG5941), Cas8e (COG5942), Cas8f (COG5943), Cas8g1 (COG5944), Csb1gr7 (COG5945), Csb5gr5 (COG5946), Csc1gr5 (COG5947), Csc2gr7 (COG5948), Cse2gr11 (COG5949), Csx10gr5 (COG5950)
